Organism: Zea mays
Source: MapMan bin assignment (PLAZA 5.0)

Genes assigned to this bin (2):
- LOC100282989 (uncharacterized LOC100282989)
- LOC100283660 (prefoldin subunit 3)

MapMan bin: Cytoskeleton organisation > actin and tubulin folding > Prefoldin co-chaperone complex > component PFD3
Identifier: 20.3.2.3
Parent bin: Cytoskeleton organisation > actin and tubulin folding > Prefoldin co-chaperone complex
